Organism: Brassica rapa
Source: MapMan bin assignment (PLAZA 5.0)

Genes assigned to this bin (1):
- BraA03t13715Z

MapMan bin: Cell cycle organisation > DNA replication > preinitiation > MCM replicative DNA helicase complex > component MCM4
Identifier: 13.2.1.2.3
Parent bin: Cell cycle organisation > DNA replication > preinitiation > MCM replicative DNA helicase complex
